LPS lipid A biosynthesis in Aliirhizobium smilacinae

Class: Bacterial outer membrane biogenesis. Proteins placed by automatic annotation (unreviewed entries).

Member: glucosamine-1-phosphate N-acetyltransferase (EC 2.3.1.157); UDP-N-acetylglucosamine diphosphorylase (EC 2.7.7.23). Genes: glmU (FHP24_18285, A0A5C4XGP1)
  alpha-D-glucosamine 1-phosphate + acetyl-CoA = N-acetyl-alpha-D-glucosamine 1-phosphate + CoA + H(+) [RHEA:13725]
  N-acetyl-alpha-D-glucosamine 1-phosphate + UTP + H(+) = UDP-N-acetyl-alpha-D-glucosamine + diphosphate [RHEA:13509]
Member: UDP-3-O-(3-hydroxymyristoyl)glucosamine N-acyltransferase (EC 2.3.1.191). Genes: lpxD (FHP24_19025, A0A5C4XF88)
  a UDP-3-O-[(3R)-3-hydroxyacyl]-alpha-D-glucosamine + a (3R)-hydroxyacyl-[ACP] = a UDP-2-N,3-O-bis[(3R)-3-hydroxyacyl]-alpha-D-glucosamine + holo-[ACP] + H(+) [RHEA:53836]
